Membrane bioenergetics in Scytonema tolypothrichoides VB 61278
Subsystem of EMBL GEMs Scytonema tolypothrichoides VB 61278, a genome-scale metabolic model of Scytonema tolypothrichoides VB 61278. It holds 3 reactions and 1 gene.
The model file names no subsystems; reactions are grouped by the subsystem or pathway that their identifiers have in BiGG, VMH, KEGG or MetaCyc, so a group may be only a fragment of its pathway.

1. FMN reductase  NADPH dependent (FMNRy)
   FMN + H+ + NADPH => NADP+ + Flavin mononucleotide reduced  (cytosol)

2. Menauinol oxidase  72 protons (CYTB_B3)
   4 H+ [cytosol] + 0.5 O2 [cytosol] + Menaquinol 7 [cytosol] => H2O [cytosol] + 4 H+ [extracellular space] + Menaquinone 7 [cytosol]

3. NADH dehydrogenase  Menaquinone 7  no proton (NADH4)
   H+ + NADH + Menaquinone 7 => NAD+ + Menaquinol 7  (cytosol)
   Genes: WP_048866479.1